EMBL GEMs Caenispirillum salinarum AK4: Murein Biosynthesis
Organism: Caenispirillum salinarum AK4
11 reactions and 7 genes.
The model file names no subsystems; reactions are grouped by the subsystem or pathway that their identifiers have in BiGG, VMH, KEGG or MetaCyc, so a group may be only a fragment of its pathway.

reaction | equation | compartment | EC | gene rule | PMID
Murein D,D-carboxypeptidase (murein5p3p) (periplasm) | H2O + Two linked disacharide pentapeptide and tripeptide murein units (uncrosslinked, middle of chain) -> D-Alanine + Two linked disacharide tetrapeptide and tripeptide murein units (uncrosslinked, middle of chain) | periplasm | 3.4.16.4 | WP_009539995.1 or WP_083875969.1 | -
Murein polymerizing transglycosylase | 2 Undecaprenyl-diphospho-N-acetylmuramoyl-(N-acetylglucosamine)-L-ala-D-glu-meso-2,6-diaminopimeloyl-D-ala-D-ala [cytosol] -> 2 H+ [cytosol] + 2 Undecaprenyl diphosphate [cytosol] + Two linked disacharide pentapeptide murein units (uncrosslinked, middle of chain) [periplasm] | several | - | WP_009539305.1 or WP_009540727.1 or WP_009542909.1 | -
Murein crosslinking transpeptidase 1A:(A2pm->D-ala) (periplasm) | Two linked disacharide pentapeptide murein units (uncrosslinked, middle of chain) -> D-Alanine + Two disacharide linked murein units, pentapeptide crosslinked tetrapeptide (A2pm->D-ala) (middle of chain) | periplasm | - | WP_009542693.1 | -
Murein D,D-carboxypeptidase (murein5px4p) (periplasm) | H2O + Two disacharide linked murein units, pentapeptide crosslinked tetrapeptide (A2pm->D-ala) (middle of chain) -> D-Alanine + Two disacharide linked murein units, tetrapeptide corsslinked tetrapeptide (A2pm->D-ala) (middle of chain) | periplasm | 3.4.16.4 | WP_009539995.1 or WP_083875969.1 | -
Murein crosslinking transpeptidase 1B:(A2pm->A2pm) (periplasm) | Two linked disacharide pentapeptide murein units (uncrosslinked, middle of chain) -> D-Alanyl-D-alanine + Two disacharide linked murein units, pentapeptide corsslinked tripeptide (A2pm->A2pm) (middle of chain) | periplasm | - | WP_009542693.1 | -
Murein L,D-carboxypeptidase (murein5px3p) (periplasm) | H2O + Two disacharide linked murein units, pentapeptide corsslinked tripeptide (A2pm->A2pm) (middle of chain) -> D-Alanyl-D-alanine + Two disacharide linked murein units, tripeptide crosslinked tripeptide (A2pm->A2pm) (middle of chain) | periplasm | 3.4.17.13 | - | -
Murein D,D-carboxypeptidase (murein5p5p) (periplasm) | H2O + Two linked disacharide pentapeptide murein units (uncrosslinked, middle of chain) -> D-Alanine + Two linked disacharide pentapeptide and tetrapeptide murein units (uncrosslinked, middle of chain) | periplasm | 3.4.16.4 | WP_009539995.1 or WP_083875969.1 | -
Murein D,D-carboxypeptidase (murein5p4p) (periplasm) | H2O + Two linked disacharide pentapeptide and tetrapeptide murein units (uncrosslinked, middle of chain) -> D-Alanine + Two linked disacharide tetrapeptide murein units (uncrosslinked, middle of chain) | periplasm | 3.4.16.4 | WP_009539995.1 or WP_083875969.1 | -
Murein polymerizing transglycosylase 2 (three linked units) | Undecaprenyl-diphospho-N-acetylmuramoyl-(N-acetylglucosamine)-L-ala-D-glu-meso-2,6-diaminopimeloyl-D-ala-D-ala [cytosol] + Two linked disacharide pentapeptide murein units (uncrosslinked, middle of chain) [periplasm] -> H+ [cytosol] + Undecaprenyl diphosphate [cytosol] + Three linked disacharide pentapeptide murein units (uncrosslinked, middle of chain) [periplasm] | several | - | WP_009541574.1 | -
Murein crosslinking transpeptidase 1A:(A2pm->D-ala) (periplasm) | Three linked disacharide pentapeptide murein units (uncrosslinked, middle of chain) -> 2 D-Alanine + Three disacharide linked murein units (pentapeptide crosslinked tetrapeptide (A2pm->D-ala) tetrapeptide corsslinked tetrapeptide (A2pm->D-ala)) (middle of chain) | periplasm | - | WP_009542693.1 | -
Murein D,D-carboxypeptidase (murein5px4px4p) (periplasm) | H2O + Three disacharide linked murein units (pentapeptide crosslinked tetrapeptide (A2pm->D-ala) tetrapeptide corsslinked tetrapeptide (A2pm->D-ala)) (middle of chain) -> D-Alanine + Three disacharide linked murein units (tetrapeptide crosslinked tetrapeptide (A2pm->D-ala) & tetrapeptide corsslinked tetrapeptide (A2pm->D-ala)) (middle of chain) | periplasm | 3.4.16.4 | WP_009539995.1 or WP_083875969.1 | -